Glycine, serine, alanine, and threonine metabolism in Cecembia lonarensis LW9
Subsystem of EMBL GEMs Cecembia lonarensis LW9, a genome-scale metabolic model of Cecembia lonarensis LW9. It holds 4 reactions and 3 genes.
The model file names no subsystems; reactions are grouped by the subsystem or pathway that their identifiers have in BiGG, VMH, KEGG or MetaCyc, so a group may be only a fragment of its pathway.

reaction | equation | compartment | EC | gene rule | PMID
GLYATi: Glycine C acetyltransferase  irreversible | L-2-Amino-3-oxobutanoate + CoA => Acetyl-CoA + Glycine | cytosol | 2.3.1.37 | WP_009184757.1 | -
HSDx | L-Homoserine + NAD+ <=> L-Aspartate 4-semialdehyde + H+ + NADH | cytosol | 1.1.1.3 | WP_009183167.1 | -
THRA2i: L-allo-Threonine Aldolase | L-Allo-threonine => Acetaldehyde + Glycine | cytosol | 4.1.2.5 | WP_009185306.1 | -
THRAi: Threonine aldolase | L-Threonine => Acetaldehyde + Glycine | cytosol | 4.1.2.5 | WP_009185306.1 | -

Genes: WP_009184757.1, WP_009183167.1, WP_009185306.1